Organism: Xenopus tropicalis

Receptors in cell-cell communication lists:
fshr: listed by ConnectomeDB2025; inferred from the human pair; PMID 12374801, 15662415
lhcgr: listed by ConnectomeDB2025; inferred from the human pair; PMID 10342833, 12727981
tshr: listed by ConnectomeDB2025; inferred from the human pair; PMID 7919997

Ligand: cga